Organism: Schrenkiella parvula
Source: MapMan bin assignment (PLAZA 5.0)

Genes assigned to this bin (2):
- Sp5g15120
- Sp6g21060

MapMan bin: Chromatin organisation > DNA methylation > cytosine methylation reader activities > methylation reader (MBD5-6)
Identifier: 12.5.4.2
Parent bin: Chromatin organisation > DNA methylation > cytosine methylation reader activities
